L-lysine degradation via saccharopine pathway in Kiloniella litopenaei

Class: Amino-acid degradation. Proteins placed by automatic annotation (unreviewed entries).

Sub-pathway: glutaryl-CoA from L-lysine
Step 6 of 6: dihydrolipoyllysine-residue succinyltransferase (EC 2.3.1.61). Genes: WH95_09730 (A0A0M2RAC3)
  N(6)-[(R)-dihydrolipoyl]-L-lysyl-[protein] + succinyl-CoA = N(6)-[(R)-S(8)-succinyldihydrolipoyl]-L-lysyl-[protein] + CoA [RHEA:15213]
